Organism: Durio zibethinus
Source: MapMan bin assignment (PLAZA 5.0)

Genes assigned to this bin (2):
- Duzib251G0882
- Duzib268G1271

MapMan bin: Multi-process regulation > phosphatidylinositol and inositol phosphate system > biosynthesis > phosphatidylinositol kinase activities > phosphatidylinositol 3-kinase (VPS34)
Identifier: 27.5.1.4.1
Parent bin: Multi-process regulation > phosphatidylinositol and inositol phosphate system > biosynthesis > phosphatidylinositol kinase activities
